ITGAM
Organism: Pan troglodytes

Ligands in cell-cell communication lists:
C3: listed by ConnectomeDB2025; inferred from the human pair; PMID 4062888
CCN1 (CCN family member 1): listed by ConnectomeDB2025; inferred from the human pair; PMID 12036876, 12736251
CCN2: listed by ConnectomeDB2025; inferred from the human pair; PMID 12036876, 12736251
CD40LG: listed by ConnectomeDB2025; inferred from the human pair; PMID 17372166, 22461623, 32149455
CFH: listed by ConnectomeDB2025; inferred from the human pair; PMID 9558116
F10: listed by ConnectomeDB2025; inferred from the human pair; PMID 2835359
FCER2: listed by ConnectomeDB2025; inferred from the human pair; PMID 7621072
FGA: listed by ConnectomeDB2025; inferred from the human pair; PMID 11588042
FGG: listed by ConnectomeDB2025; inferred from the human pair; PMID 16601240
GP1BA: listed by ConnectomeDB2025; inferred from the human pair; PMID 14530377
ICAM1 (Intercellular adhesion molecule 1): listed by ConnectomeDB2025; inferred from the human pair; PMID 11073102, 9488691
ICAM2 (Intercellular adhesion molecule 2): listed by ConnectomeDB2025; inferred from the human pair; PMID 10352278
ICAM4 (Intercellular adhesion molecule 4): listed by ConnectomeDB2025; inferred from the human pair; PMID 10846180, 15355350
JAM3: listed by ConnectomeDB2025; inferred from the human pair; PMID 12208882, 16093349
KNG1: listed by ConnectomeDB2025; inferred from the human pair; PMID 10845911
LPA: listed by ConnectomeDB2025; inferred from the human pair; PMID 16403785
PLAT: listed by ConnectomeDB2025; inferred from the human pair; PMID 22677557
PLAU: listed by ConnectomeDB2025; inferred from the human pair; PMID 21969013
PTN: listed by ConnectomeDB2025; inferred from the human pair; PMID 28939773
SIGLEC15: listed by ConnectomeDB2025; inferred from the human pair; PMID 37311743
SPON2: listed by ConnectomeDB2025; inferred from the human pair; PMID 16105980, 30869196
THY1: listed by ConnectomeDB2025; inferred from the human pair; PMID 15004192, 15850796